Organism: Arabidopsis thaliana
Source: PlantRegMap

Targets with a motif in open or footprinted chromatin (242):
ABC4, ABCA3, ACYB-2, ALDH5F1, ALIS5, AOX1A, APX3, AT1G01453, AT1G02330, AT1G03440, AT1G03640, AT1G05240, AT1G05700, AT1G06640, AT1G07120, AT1G07500, AT1G07940, AT1G13310, AT1G15385, AT1G17310, AT1G17510, AT1G17960, AT1G18060, AT1G19690, AT1G20750,
AT1G20760, AT1G23830, AT1G23840, AT1G26410, AT1G30475, AT1G30680, AT1G33050, AT1G34050, AT1G35330, AT1G48953, AT1G49140, AT1G49150, AT1G49900, AT1G50100, AT1G50930, AT1G51840, AT1G51890, AT1G52430, AT1G52450, AT1G59950, AT1G60995, AT1G62310, AT1G62820, AT1G65120, AT1G65150,
AT1G65160, AT1G69460, AT1G69470, AT1G69630, AT1G72760, AT1G73480, AT1G74870, AT1G76360, AT1G77480, AT1G77730, AT1G79910, AT1G80530, AT2G04050, AT2G18190, AT2G18193, AT2G18340, AT2G21195, AT2G22360, AT2G24370, AT2G29360, AT2G30840, AT2G31410, AT2G32415, AT2G32600, AT2G34380,
AT2G35470, AT2G35480, AT2G36940, AT2G38823, AT2G39650, AT2G41730, AT3G01190, AT3G02590, AT3G05193, AT3G05350, AT3G06520, AT3G06780, AT3G10320, AT3G10680, AT3G11415, AT3G15040, AT3G15420, AT3G15430, AT3G17626, AT3G18620, AT3G19508, AT3G21790, AT3G24570, AT3G24580, AT3G27865,
AT3G27880, AT3G45730, AT3G46890, AT3G52350, AT3G53490, AT3G53980, AT3G54130, AT3G57680, AT3G58020, AT3G60410, AT3G61340, AT3G62260, AT3G62630, AT4G08555, AT4G08730, AT4G08740, AT4G12735, AT4G22940, AT4G24910, AT4G25090, AT4G25580, AT4G25800, AT4G27740, AT4G28330, AT4G28460,
AT4G33170, AT4G33970, AT4G38552, AT4G38560, AT4G39670, AT5G02385, AT5G06890, AT5G06970, AT5G08660, AT5G09770, AT5G13140, AT5G14495, AT5G14550, AT5G14560, AT5G14730, AT5G14980, AT5G23340, AT5G24040, AT5G24080, AT5G25840, AT5G38610, AT5G40040, AT5G40690, AT5G41780, AT5G42290,
AT5G47190, AT5G47290, AT5G47300, AT5G49350, AT5G51530, AT5G52490, AT5G53230, AT5G53451, AT5G53960, AT5G54450, AT5G55150, AT5G55980, AT5G57080, AT5G58160, AT5G58210, AT5G59930, ATLIG4, AtRZ-1c, BAG2, BRX, bZIP43, BZIP49, CAM3, CAX7, CDPK6,
CEN2, CER1, ChiC, CLE9, COBL1, CPK5, CRF5, CRK5, CSLB01, CYP710A1, CYP718, CYP81D8, CYP86C2, CYP86C3, DAZ2, DBR1, DCF, DIP2, DPE1, DRT111, EMB3135, FBH3, FHY1, ftsh10, GAD5,
GAE2, GLP10, GRF8, HINT 2, HSP23.6-MITO, iPGAM1, LBD31, LGT8, MGE1, MIR156h, MPK14, MYB45, NAC010, NAP7, NAT7, NDA1, NDB2, NUC-L2, OCT5, ORA47, ORP2A, OWL1, PAE1, PAE2, PBD1,
PTAC16, RAB1A, RLP36, ROC4, RRP41, SKIP4, SKIP5, SUN2, TAPX, TH1, TIL, TRFL8, TTL4, TUA5, UGT74E2, WRKY23, ZW9

Regulon: NAC050 targets
Transcription factor gene: AT3G10480
